L-tryptophan degradation via pyruvate pathway in Vibrio galatheae

Class: Amino-acid degradation. Proteins placed by automatic annotation (unreviewed entries).

Sub-pathway: indole and pyruvate from L-tryptophan
Step 1 of 1: tryptophanase (EC 4.1.99.1). Genes: tnaA (TW81_02955, A0A0F4NNU8)
  L-tryptophan + H2O = indole + pyruvate + NH4(+) [RHEA:19553]
